MapMan bin: DNA damage response > BRCC DNA-damage response complex > BRCA2 component
Species: Galdieria sulphuraria
Database: MapMan bin assignment (Mercator4 X4, Ensembl Plants 39)
Identifier: 14.3.1
Parent bin: DNA damage response > BRCC DNA-damage response complex

Genes assigned to this bin (1):
- Gasu_21050 (breast cancer 2 susceptibility protein)
